Protein homeostasis > ubiquitin-proteasome system > 26S proteasome > 19S regulatory particle > non-ATPase components > regulatory component RPN13
Digitaria exilis, MapMan bin assignment (PLAZA 5.0)

Identifier: 19.2.5.2.2.12
Parent bin: Protein homeostasis > ubiquitin-proteasome system > 26S proteasome > 19S regulatory particle > non-ATPase components

Genes assigned to this bin (2):
- Dexi3A01G0014470
- Dexi3B01G0014670
